Organism: Pseudomonas kairouanensis. Proteins placed by automatic annotation (unreviewed entries).

Sub-pathway: precorrin-2 from uroporphyrinogen III
Step 1 of 1: uroporphyrinogen-III C-methyltransferase (EC 2.1.1.107); sirohydrochlorin ferrochelatase (EC 4.99.1.4); precorrin-2 dehydrogenase (EC 1.3.1.76). Genes: cobA (DYL59_27540, A0A4Z0AE56)
  uroporphyrinogen III + 2 S-adenosyl-L-methionine = precorrin-2 + 2 S-adenosyl-L-homocysteine + H(+) [RHEA:32459]
  siroheme + 2 H(+) = sirohydrochlorin + Fe(2+) [RHEA:24360]
  precorrin-2 + NAD(+) = sirohydrochlorin + NADH + 2 H(+) [RHEA:15613]

Not placed at a step:
Other members. Genes: cobA (DYL59_07205, A0A4Z0AWN9)

Pathway: siroheme biosynthesis (porphyrin-containing compound metabolism) in Pseudomonas kairouanensis.
